Heme O biosynthesis in Planctopirus hydrillae

Class: Porphyrin-containing compound metabolism. Proteins placed by automatic annotation (unreviewed entries).

Sub-pathway: heme O from protoheme
Step 1 of 1: heme o synthase (EC 2.5.1.141). Genes: ctaB (A6X21_21920, A0A1C3EFH2)
  heme b + (2E,6E)-farnesyl diphosphate + H2O = Fe(II)-heme o + diphosphate [RHEA:28070]
